EMBL GEMs Bacillus alkalitelluris 10368: Amino Acid Metabolism
Organism: Bacillus alkalitelluris 10368
5 reactions and 5 genes.
The model file names no subsystems; reactions are grouped by the subsystem or pathway that their identifiers have in BiGG, VMH, KEGG or MetaCyc, so a group may be only a fragment of its pathway.

- L-Alanine + H2O + NAD+ => H+ + NADH + Ammonium + Pyruvate in the cytosol. L-alanine dehydrogenase (EC 1.4.1.1), encoded by WP_088076051.1.
- 2-Oxoglutarate + L-Glutamine + 2 H+ + Ferredoxin (reduced form 4:2) => 2 L-Glutamate + Ferredoxin (oxidized form 4:2) in the cytosol. Glutamate synthase (Ferredoxin), encoded by WP_088074310.1.
- N2-Acetyl-L-ornithine + L-Glutamate <=> N-Acetyl-L-glutamate + Ornithine in the cytosol. Ornithine transacetylase (EC 2.3.1.35), encoded by WP_088077214.1 or WP_088077759.1.
- ATP + CoA + 4-Hydroxyphenylacetate => AMP + Diphosphate + 4 Hydroxyphenylacetyl CoA C29H42N7O18P3S in the cytosol. Phenylacetate-CoA ligase (hydroxyphenylacetate) (EC 6.2.1.-), encoded by WP_088076903.1.
- Glyceraldehyde 3-phosphate + L-Glutamine + Alpha-D-Ribose 5-phosphate => L-Glutamate + H+ + 3 H2O + Phosphate + Pyridoxal 5'-phosphate in the cytosol. Pyridoxal-5-phosphate synthase, no gene assigned.

Genes: WP_088076051.1, WP_088074310.1, WP_088077214.1, WP_088077759.1, WP_088076903.1